A KEGG organism pathway
Organism: Corynebacterium efficiens (Prokaryotes > Bacteria > Actinomycetota > Corynebacterium)
Genes are placed on KEGG's reference pathway by orthology. The organism may not use every step.

## Reaction sequence 1
1) L-Glutamate => L-Glutamyl 5-phosphate. ATP + L-Glutamate <=> ADP + L-Glutamyl 5-phosphate (R00239, EC 2.7.2.11). Catalysed by glutamate 5-kinase: proB (CE2265).
2) L-Glutamyl 5-phosphate => L-Glutamate 5-semialdehyde. L-Glutamate 5-semialdehyde + Orthophosphate + NADP+ <=> L-Glutamyl 5-phosphate + NADPH + H+ (R03313, EC 1.2.1.41). Catalysed by glutamate-5-semialdehyde dehydrogenase: proA (CE2260).
3) L-Glutamate 5-semialdehyde <=> (S)-1-Pyrroline-5-carboxylate. L-Glutamate 5-semialdehyde <=> (S)-1-Pyrroline-5-carboxylate + H2O (R03314). Non-enzymatic.
4) (S)-1-Pyrroline-5-carboxylate <=> L-Proline. L-Proline + NADP+ <=> (S)-1-Pyrroline-5-carboxylate + NADPH + H+ (R01251, EC 1.5.1.2). Catalysed by pyrroline-5-carboxylate reductase: proC (CE0430).

## Reaction sequence 2
1) L-Proline => (S)-1-Pyrroline-5-carboxylate. L-Proline + Quinone <=> (S)-1-Pyrroline-5-carboxylate + Hydroquinone (R01253, EC 1.5.5.2). Catalysed by RHH-type transcriptional regulator, proline utilization regulon repressor / proline dehydrogenase / delta 1-pyrroline-5-carboxylate dehydrogenase: CE0101.
2) (S)-1-Pyrroline-5-carboxylate <=> L-Glutamate 5-semialdehyde. L-Glutamate 5-semialdehyde <=> (S)-1-Pyrroline-5-carboxylate + H2O (R03314). Non-enzymatic.
3) L-Glutamate 5-semialdehyde => L-Glutamate. L-Glutamate 5-semialdehyde + NADP+ + H2O <=> L-Glutamate + NADPH + H+ (R13148, EC 1.2.1.88). Catalysed by RHH-type transcriptional regulator, proline utilization regulon repressor / proline dehydrogenase / delta 1-pyrroline-5-carboxylate dehydrogenase: CE0101.

## Further reactions
- S-Adenosylmethioninamine + Putrescine => Spermidine. S-Adenosylmethioninamine + Putrescine <=> 5'-Methylthioadenosine + Spermidine (R01920, EC 2.5.1.16). Catalysed by spermidine synthase: CE2547.
- N4-Acetylaminobutanal => 4-Acetamidobutanoate. N4-Acetylaminobutanal + NAD+ + H2O <=> 4-Acetamidobutanoate + NADH + H+ (R05050, EC 1.2.1.3). Catalysed by aldehyde dehydrogenase (NAD+): CE0079, CE0555.
- (S)-1-Pyrroline-5-carboxylate <=> L-Proline. L-Proline + NAD+ <=> (S)-1-Pyrroline-5-carboxylate + NADH + H+ (R01248, EC 1.5.1.2). Catalysed by pyrroline-5-carboxylate reductase: proC.
- 4-Aminobutyraldehyde => 4-Aminobutanoate. 4-Aminobutyraldehyde + NADP+ + H2O <=> 4-Aminobutanoate + NADPH + H+ (R01986, EC 1.2.1.3). Catalysed by aldehyde dehydrogenase (NAD+): CE0079, CE0555.
- 4-Aminobutyraldehyde => 4-Aminobutanoate. 4-Aminobutyraldehyde + NAD+ + H2O <=> 4-Aminobutanoate + NADH + H+ (R02549, EC 1.2.1.3). Catalysed by aldehyde dehydrogenase (NAD+): CE0079, CE0555.
- Creatinine => N-Methylhydantoin. Creatinine + H2O <=> N-Methylhydantoin + Ammonia (R02922, EC 3.5.4.21). Catalysed by cytosine/creatinine deaminase: CE2849.
- L-Glutamate 5-semialdehyde => L-Glutamate. L-Glutamate 5-semialdehyde + NAD+ + H2O <=> L-Glutamate + NADH + H+ (R00245, EC 1.2.1.88). Catalysed by RHH-type transcriptional regulator, proline utilization regulon repressor / proline dehydrogenase / delta 1-pyrroline-5-carboxylate dehydrogenase: CE0101.
- (S)-1-Pyrroline-5-carboxylate => L-Glutamate. (S)-1-Pyrroline-5-carboxylate + NAD+ + 2 H2O <=> L-Glutamate + NADH + H+ (R00707, EC 1.2.1.88). Catalysed by RHH-type transcriptional regulator, proline utilization regulon repressor / proline dehydrogenase / delta 1-pyrroline-5-carboxylate dehydrogenase: CE0101.
- L-1-Pyrroline-3-hydroxy-5-carboxylate => Hydroxyproline. Hydroxyproline + NAD+ <=> L-1-Pyrroline-3-hydroxy-5-carboxylate + NADH + H+ (R03291, EC 1.5.1.2). Catalysed by pyrroline-5-carboxylate reductase: proC.
- L-1-Pyrroline-3-hydroxy-5-carboxylate => Hydroxyproline. Hydroxyproline + NADP+ <=> L-1-Pyrroline-3-hydroxy-5-carboxylate + NADPH + H+ (R03293, EC 1.5.1.2). Catalysed by pyrroline-5-carboxylate reductase: proC.
- L-4-Hydroxyglutamate semialdehyde => L-erythro-4-Hydroxyglutamate. L-erythro-4-Hydroxyglutamate + NADH + H+ <=> L-4-Hydroxyglutamate semialdehyde + NAD+ + H2O (R05051, EC 1.2.1.88). Catalysed by RHH-type transcriptional regulator, proline utilization regulon repressor / proline dehydrogenase / delta 1-pyrroline-5-carboxylate dehydrogenase: CE0101.
- L-1-Pyrroline-3-hydroxy-5-carboxylate => L-erythro-4-Hydroxyglutamate. L-1-Pyrroline-3-hydroxy-5-carboxylate + NAD+ + 2 H2O <=> L-erythro-4-Hydroxyglutamate + NADH + H+ (R04444, EC 1.2.1.88). Catalysed by RHH-type transcriptional regulator, proline utilization regulon repressor / proline dehydrogenase / delta 1-pyrroline-5-carboxylate dehydrogenase: CE0101.
- L-1-Pyrroline-3-hydroxy-5-carboxylate => L-erythro-4-Hydroxyglutamate. L-1-Pyrroline-3-hydroxy-5-carboxylate + NADP+ + 2 H2O <=> L-erythro-4-Hydroxyglutamate + NADPH + H+ (R04445, EC 1.2.1.88). Catalysed by RHH-type transcriptional regulator, proline utilization regulon repressor / proline dehydrogenase / delta 1-pyrroline-5-carboxylate dehydrogenase: CE0101.

This pathway is Arginine and proline metabolism - Corynebacterium efficiens.
KEGG pathway cef00330
Class: Metabolism > Amino acid metabolism

## Modules complete in this genome
- Proline biosynthesis, glutamate => proline (M00015)
- Proline degradation, proline => glutamate (M00970)
